Galactose metabolism in Phascolarctos cinereus

Class: Carbohydrate metabolism. Proteins placed by automatic annotation (unreviewed entries).

Member: aldose 1-epimerase (EC 5.1.3.3). Genes: GALM (A0A6P5JEE6)
  alpha-D-glucose = beta-D-glucose [RHEA:10264]
  alpha-D-galactose = beta-D-galactose [RHEA:28675]
Member: UDP-glucose--hexose-1-phosphate uridylyltransferase (EC 2.7.7.12). Genes: GALT (A0A6P5INB0)
  alpha-D-galactose 1-phosphate + UDP-alpha-D-glucose = alpha-D-glucose 1-phosphate + UDP-alpha-D-galactose [RHEA:13989]
Member: UDP-glucose 4-epimerase (EC 5.1.3.2); UDP-N-acetylglucosamine 4-epimerase (EC 5.1.3.7). Genes: GALE (A0A6P5K0Y9)
  UDP-alpha-D-glucose = UDP-alpha-D-galactose [RHEA:22168]
  UDP-N-acetyl-alpha-D-glucosamine = UDP-N-acetyl-alpha-D-galactosamine [RHEA:20517]
